XMP biosynthesis via salvage pathway in Lachnoanaerobaculum gingivalis

Class: Purine metabolism. Proteins placed by automatic annotation (unreviewed entries).

Sub-pathway: XMP from xanthine
Step 1 of 1: xanthine phosphoribosyltransferase (EC 2.4.2.22). Genes: xpt (EHV10_12880, A0A3P3QSX4)
  XMP + diphosphate = xanthine + 5-phospho-alpha-D-ribose 1-diphosphate [RHEA:10800]
